Regulon: Glyma.16G032600 targets
Species: Glycine max
Database: PlantRegMap
Method: promoter scan with the factor's binding motif, no further support

Genes with the motif in their promoter (818):
Glyma.18G110700, Glyma.17G120500, Glyma.09G125800, Glyma.07G028400, Glyma.05G157700, Glyma.06G309000, Glyma.04G200700, Glyma.17G080900, Glyma.16G214800, Glyma.15G189800, Glyma.09G237700, Glyma.12G179800, Glyma.06G123700, Glyma.02G078800, Glyma.13G230200, Glyma.19G041400, Glyma.01G079900, Glyma.13G250500, Glyma.04G087200, Glyma.U022100, Glyma.11G108300, Glyma.13G299600, Glyma.06G129400, Glyma.11G077200, Glyma.10G102400,
Glyma.03G005400, Glyma.20G176000, Glyma.15G066400, Glyma.16G161900, Glyma.01G213400, Glyma.11G015100, Glyma.07G123500, Glyma.02G000900, Glyma.13G222500, Glyma.09G057700, Glyma.12G188000, Glyma.18G042000, Glyma.18G003500, Glyma.08G225000, Glyma.11G162500, Glyma.10G076400, Glyma.15G055200, Glyma.05G184200, Glyma.08G007200, Glyma.07G128700, Glyma.13G126400, Glyma.15G109800, Glyma.06G267400, Glyma.18G232900, Glyma.07G158400,
Glyma.06G255300, Glyma.02G163700, Glyma.08G274500, Glyma.16G031700, Glyma.17G105900, Glyma.07G020200, Glyma.12G042500, Glyma.04G216400, Glyma.07G033100, Glyma.19G222900, Glyma.17G245600, Glyma.15G070600, Glyma.17G228400, Glyma.20G178900, Glyma.19G119500, Glyma.01G092900, Glyma.14G208900, Glyma.13G342500, Glyma.19G141300, Glyma.15G162300, Glyma.16G164000, Glyma.02G098800, Glyma.13G030500, Glyma.04G231800, Glyma.06G265700,
Glyma.17G133900, Glyma.10G098300, Glyma.05G203800, Glyma.02G310100, Glyma.11G046900, Glyma.09G177900, Glyma.06G010300, Glyma.17G259200, Glyma.13G281800, Glyma.09G064700, Glyma.04G056500, Glyma.03G183000, Glyma.15G170800, Glyma.08G195000, Glyma.08G008400, Glyma.10G117100, Glyma.17G069000, Glyma.10G001600, Glyma.04G067300, Glyma.05G182100, Glyma.06G081500, Glyma.12G005100, Glyma.17G041100, Glyma.10G167500, Glyma.05G159400,
Glyma.19G219600, Glyma.06G294200, Glyma.01G047600, Glyma.03G177600, Glyma.14G039900, Glyma.07G251300, Glyma.13G365700, Glyma.13G075900, Glyma.13G235000, Glyma.04G192800, Glyma.13G045000, Glyma.09G248500, Glyma.07G100600, Glyma.13G057300, Glyma.15G030600, Glyma.03G260000, Glyma.09G150400, Glyma.08G083100, Glyma.06G114100, Glyma.05G122000, Glyma.16G199500, Glyma.14G093800, Glyma.17G249300, Glyma.03G235400, Glyma.16G213900,
Glyma.U018000, Glyma.14G092800, Glyma.08G108000, Glyma.08G198500, Glyma.06G249300, Glyma.02G027700, Glyma.03G057900, Glyma.10G092700, Glyma.05G218900, Glyma.01G132900, Glyma.13G038900, Glyma.18G042100, Glyma.02G031800, Glyma.15G042300, Glyma.08G262200, Glyma.04G046000, Glyma.06G151300, Glyma.05G062700, Glyma.10G238300, Glyma.15G009400, Glyma.12G079700, Glyma.17G223500, Glyma.04G236400, Glyma.12G161000, Glyma.11G176200,
Glyma.09G005600, Glyma.08G334500, Glyma.13G035500, Glyma.13G250700, Glyma.06G303800, Glyma.18G088800, Glyma.13G176200, Glyma.15G212500, Glyma.19G261400, Glyma.19G061900, Glyma.19G134700, Glyma.13G181300, Glyma.14G128100, Glyma.13G094900, Glyma.18G249200, Glyma.13G323100, Glyma.04G147400, Glyma.05G177100, Glyma.20G129900, Glyma.19G033800, Glyma.07G055900, Glyma.20G174900, Glyma.15G238700, Glyma.08G044200, Glyma.07G268200,
Glyma.12G059700, Glyma.03G138200, Glyma.10G161300, Glyma.05G155100, Glyma.18G292300, Glyma.05G244800, Glyma.07G016300, Glyma.13G286500, Glyma.14G087900, Glyma.08G145900, Glyma.02G065400, Glyma.17G176200, Glyma.05G214600, Glyma.11G253700, Glyma.12G008600, Glyma.12G085600, Glyma.08G054400, Glyma.10G208200, Glyma.17G113600, Glyma.10G237800, Glyma.11G079200, Glyma.10G202900, Glyma.01G160100, Glyma.18G264100, Glyma.16G024600,
Glyma.04G101800, Glyma.07G131200, Glyma.13G151200, Glyma.07G085100, Glyma.06G091500, Glyma.11G190000, Glyma.07G217800, Glyma.12G085200, Glyma.19G207500, Glyma.18G064000, Glyma.06G041500, Glyma.13G332200, Glyma.18G045800, Glyma.13G146100, Glyma.07G026500, Glyma.12G183800, Glyma.20G162300, Glyma.10G180900, Glyma.11G185600, Glyma.07G049500, Glyma.06G090000, Glyma.13G307600, Glyma.09G101800, Glyma.06G103400, Glyma.01G209000,
Glyma.04G096700, Glyma.13G284100, Glyma.18G111800, Glyma.03G163600, Glyma.12G079000, Glyma.01G150900, Glyma.16G002200, Glyma.18G086700, Glyma.10G263400, Glyma.09G200300, Glyma.07G208900, Glyma.01G009400, Glyma.12G232700, Glyma.12G056200, Glyma.05G134900, Glyma.03G191100, Glyma.18G046300, Glyma.08G226700, Glyma.02G287000, Glyma.18G091500, Glyma.08G213100, Glyma.18G091300, Glyma.09G120900, Glyma.04G052300, Glyma.09G145600,
Glyma.10G031700, Glyma.16G117400, Glyma.03G087500, Glyma.03G207500, Glyma.11G204200, Glyma.15G030500, Glyma.08G284800, Glyma.15G132800, Glyma.18G233000, Glyma.01G023200, Glyma.17G017800, Glyma.03G207200, Glyma.08G179600, Glyma.09G077300, Glyma.12G188100, Glyma.07G268100, Glyma.15G031400, Glyma.13G176100, Glyma.20G183400, Glyma.09G247000, Glyma.09G066700, Glyma.08G307100, Glyma.08G363400, Glyma.10G016300, Glyma.13G082300,
Glyma.07G001700, Glyma.10G005700, Glyma.01G200300, Glyma.10G140500, Glyma.10G037800, Glyma.16G106800, Glyma.20G229900, Glyma.04G018900, Glyma.09G153500, Glyma.13G191700, Glyma.08G339100, Glyma.02G040900, Glyma.20G228500, Glyma.01G036300, Glyma.07G114000, Glyma.11G039100, Glyma.12G131700, Glyma.08G112900, Glyma.12G040800, Glyma.16G163900, Glyma.06G052500, Glyma.19G027200, Glyma.19G131000, Glyma.14G200800, Glyma.03G258900,
Glyma.08G196800, Glyma.20G143800, Glyma.14G199100, Glyma.01G232600, Glyma.19G124500, Glyma.03G135200, Glyma.12G025600, Glyma.06G027500, Glyma.08G367100, Glyma.16G180900, Glyma.19G218000, Glyma.14G084900, Glyma.10G002100, Glyma.08G248300, Glyma.07G200500, Glyma.12G037400, Glyma.18G231300, Glyma.06G235100, Glyma.02G169700, Glyma.07G213100, Glyma.03G255600, Glyma.11G106400, Glyma.11G028300, Glyma.19G239700, Glyma.09G173200,
Glyma.09G241700, Glyma.02G185000, Glyma.17G227700, Glyma.12G161100, Glyma.08G080400, Glyma.08G052500, Glyma.02G011800, Glyma.04G219000, Glyma.05G054000, Glyma.11G087500, Glyma.16G214900, Glyma.17G084000, Glyma.18G291600, Glyma.13G231800, Glyma.06G196700, Glyma.19G225300, Glyma.09G236500, Glyma.02G251500, Glyma.04G203400, Glyma.14G115600, Glyma.11G126800, Glyma.18G151800, Glyma.02G081000, Glyma.19G071700, Glyma.09G070600,
Glyma.07G087100, Glyma.09G218200, Glyma.19G100100, Glyma.16G215000, Glyma.08G017200, Glyma.05G185300, Glyma.10G189300, Glyma.14G072000, Glyma.14G145800, Glyma.09G253000, Glyma.18G089000, Glyma.18G298500, Glyma.08G232100, Glyma.10G216600, Glyma.18G227900, Glyma.11G093000, Glyma.19G028400, Glyma.06G143500, Glyma.15G032500, Glyma.12G074800, Glyma.07G100700, Glyma.02G294600, Glyma.09G017500, Glyma.19G185200, Glyma.08G146700,
Glyma.18G088100, Glyma.02G060800, Glyma.04G182900, Glyma.12G191700, Glyma.09G116000, Glyma.09G174400, Glyma.11G188000, Glyma.01G053800, Glyma.11G199700, Glyma.12G115800, Glyma.14G190400, Glyma.04G134600, Glyma.11G252000, Glyma.09G135500, Glyma.11G139300, Glyma.13G358900, Glyma.09G109700, Glyma.12G078800, Glyma.20G159300, Glyma.16G217700, Glyma.08G028900, Glyma.10G256500, Glyma.12G051700, Glyma.09G014200, Glyma.03G128600,
Glyma.09G156400, Glyma.06G247800, Glyma.16G031600, Glyma.05G014400, Glyma.20G073200, Glyma.16G062600, Glyma.09G009500, Glyma.04G043700, Glyma.15G027700, Glyma.13G262900, Glyma.07G148500, Glyma.15G271800, Glyma.19G250700, Glyma.06G062900, Glyma.16G115700, Glyma.08G360100, Glyma.06G022000, Glyma.14G126600, Glyma.01G203800, Glyma.04G199300, Glyma.03G220100, Glyma.11G228500, Glyma.11G102200, Glyma.01G102900, Glyma.09G091000,
Glyma.03G078900, Glyma.13G024700, Glyma.07G222800, Glyma.03G251500, Glyma.18G233300, Glyma.13G084200, Glyma.12G046700, Glyma.09G153200, Glyma.19G071100, Glyma.12G064300, Glyma.02G218700, Glyma.04G010400, Glyma.05G060900, Glyma.19G217000, Glyma.10G193200, Glyma.01G117200, Glyma.14G032300, Glyma.16G194100, Glyma.02G300500, Glyma.19G152600, Glyma.14G005200, Glyma.01G056300, Glyma.08G182500, Glyma.04G234700, Glyma.06G028400,
Glyma.18G226800, Glyma.07G001800, Glyma.05G154300, Glyma.04G206500, Glyma.06G052900, Glyma.15G095000, Glyma.02G071800, Glyma.05G128300, Glyma.06G220200, Glyma.13G292000, Glyma.11G212800, Glyma.08G326400, Glyma.07G230400, Glyma.13G084100, Glyma.12G232500, Glyma.06G030100, Glyma.13G002100, Glyma.19G257600, Glyma.06G199300, Glyma.08G278400, Glyma.10G223800, Glyma.15G062100, Glyma.02G223700, Glyma.16G220200, Glyma.18G117600,
Glyma.09G185000, Glyma.13G147900, Glyma.03G012500, Glyma.12G110600, Glyma.11G229800, Glyma.17G242400, Glyma.09G272300, Glyma.06G022800, Glyma.13G360000, Glyma.12G119700, Glyma.06G209800, Glyma.19G064800, Glyma.15G144400, Glyma.16G086700, Glyma.13G278600, Glyma.13G140400, Glyma.01G001300, Glyma.17G198400, Glyma.08G270600, Glyma.07G154100, Glyma.20G172300, Glyma.08G064800, Glyma.09G147300, Glyma.08G197100, Glyma.16G200800,
Glyma.06G173100, Glyma.10G068700, Glyma.19G025700, Glyma.13G329600, Glyma.09G264700, Glyma.06G322600, Glyma.14G186900, Glyma.01G004000, Glyma.03G193900, Glyma.17G183700, Glyma.02G175700, Glyma.04G223600, Glyma.15G169900, Glyma.12G062900, Glyma.06G037600, Glyma.05G140100, Glyma.13G146200, Glyma.11G189500, Glyma.19G242800, Glyma.01G234500, Glyma.18G259900, Glyma.08G271900, Glyma.20G141600, Glyma.20G018300, Glyma.08G360000,
Glyma.11G013700, Glyma.20G237400, Glyma.04G164400, Glyma.20G126800, Glyma.09G031100, Glyma.16G213800, Glyma.15G261500, Glyma.16G200400, Glyma.20G242400, Glyma.04G112700, Glyma.09G271900, Glyma.10G100500, Glyma.07G127900, Glyma.12G113300, Glyma.16G012600, Glyma.09G168900, Glyma.05G043200, Glyma.01G194900, Glyma.18G212000, Glyma.17G031300, Glyma.U014600, Glyma.02G067400, Glyma.20G046900, Glyma.14G163300, Glyma.01G021400,
Glyma.18G233200, Glyma.16G165400, Glyma.15G099900, Glyma.04G170600, Glyma.02G259700, Glyma.16G046000, Glyma.06G098600, Glyma.02G302400, Glyma.04G037000, Glyma.17G125700, Glyma.17G142600, Glyma.04G084300, Glyma.11G018700, Glyma.11G102800, Glyma.01G117000, Glyma.13G067200, Glyma.02G283500, Glyma.13G268100, Glyma.01G232700, Glyma.11G020400, Glyma.04G076600, Glyma.08G052200, Glyma.17G049000, Glyma.02G002100, Glyma.20G156800,
Glyma.04G010800, Glyma.18G285100, Glyma.07G266400, Glyma.14G186700, Glyma.02G014700, Glyma.17G152400, Glyma.08G087500, Glyma.14G149000, Glyma.10G130400, Glyma.03G067900, Glyma.01G179600, Glyma.12G031800, Glyma.05G083000, Glyma.06G129700, Glyma.11G140500, Glyma.20G238100, Glyma.02G037000, Glyma.01G005200, Glyma.06G300500, Glyma.13G135100, Glyma.13G175700, Glyma.18G211300, Glyma.06G161400, Glyma.14G100000, Glyma.10G008800,
Glyma.14G031900, Glyma.15G092800, Glyma.06G013800, Glyma.07G066300, Glyma.02G299600, Glyma.18G187200, Glyma.15G013900, Glyma.17G261300, Glyma.09G253200, Glyma.08G209100, Glyma.08G124400, Glyma.09G185800, Glyma.10G154200, Glyma.02G134600, Glyma.05G208400, Glyma.07G108400, Glyma.01G097900, Glyma.20G208000, Glyma.15G142700, Glyma.08G076300, Glyma.06G025200, Glyma.13G057700, Glyma.08G092700, Glyma.12G019200, Glyma.11G141800,
Glyma.16G133000, Glyma.16G140300, Glyma.11G192900, Glyma.16G180200, Glyma.14G014600, Glyma.04G023400, Glyma.09G264100, Glyma.03G248600, Glyma.16G109900, Glyma.15G059900, Glyma.19G260400, Glyma.08G317200, Glyma.09G178000, Glyma.08G004900, Glyma.11G252500, Glyma.15G102400, Glyma.06G270900, Glyma.08G241800, Glyma.20G207600, Glyma.02G255200, Glyma.18G257600, Glyma.20G077000, Glyma.08G189400, Glyma.19G219100, Glyma.18G074100,
Glyma.15G031800, Glyma.05G038900, Glyma.13G150600, Glyma.10G021900, Glyma.11G002900, Glyma.02G294200, Glyma.09G149000, Glyma.16G047900, Glyma.08G134400, Glyma.19G252500, Glyma.03G067200, Glyma.13G272800, Glyma.16G002400, Glyma.04G191800, Glyma.16G206800, Glyma.13G296700, Glyma.05G068600, Glyma.09G045700, Glyma.19G241600, Glyma.08G102700, Glyma.16G217500, Glyma.04G235200, Glyma.12G180300, Glyma.05G219000, Glyma.02G167800,
Glyma.01G096100, Glyma.15G007500, Glyma.02G308200, Glyma.01G155600, Glyma.15G153200, Glyma.03G028900, Glyma.10G283300, Glyma.06G019100, Glyma.13G186500, Glyma.09G259400, Glyma.20G134600, Glyma.02G224000, Glyma.12G148300, Glyma.18G185900, Glyma.06G123600, Glyma.07G024000, Glyma.09G261100, Glyma.02G135200, Glyma.02G001700, Glyma.05G084800, Glyma.16G076300, Glyma.03G004100, Glyma.14G050200, Glyma.03G006000, Glyma.19G092700,
Glyma.02G280100, Glyma.19G225700, Glyma.13G132800, Glyma.08G117200, Glyma.08G016300, Glyma.04G236600, Glyma.14G034700, Glyma.06G061800, Glyma.03G216400, Glyma.13G235500, Glyma.07G238000, Glyma.03G241300, Glyma.14G004900, Glyma.19G195100, Glyma.02G147500, Glyma.13G085500, Glyma.10G226300, Glyma.05G243700, Glyma.04G185200, Glyma.09G005800, Glyma.05G087300, Glyma.01G046000, Glyma.20G121900, Glyma.05G178300, Glyma.13G115400,
Glyma.17G246100, Glyma.04G237400, Glyma.03G021400, Glyma.09G198500, Glyma.02G176300, Glyma.01G211200, Glyma.06G242100, Glyma.12G087800, Glyma.19G213100, Glyma.02G223300, Glyma.08G342400, Glyma.16G016200, Glyma.12G032700, Glyma.16G068100, Glyma.20G017300, Glyma.03G160000, Glyma.13G297200, Glyma.12G008700, Glyma.10G194300, Glyma.16G153000, Glyma.12G207500, Glyma.19G042900, Glyma.13G285400, Glyma.12G232600, Glyma.12G073300,
Glyma.17G017100, Glyma.06G123800, Glyma.06G195700, Glyma.14G148900, Glyma.U013100, Glyma.04G166700, Glyma.08G249200, Glyma.03G098300, Glyma.11G172700, Glyma.17G160900, Glyma.11G207000, Glyma.19G009600, Glyma.09G205000, Glyma.02G045700, Glyma.02G108500, Glyma.03G254800, Glyma.15G169800, Glyma.05G060600, Glyma.16G011500, Glyma.06G009300, Glyma.17G034100, Glyma.18G165800, Glyma.08G201700, Glyma.17G168200, Glyma.13G370100,
Glyma.19G180700, Glyma.18G128200, Glyma.03G199900, Glyma.05G091700, Glyma.12G227100, Glyma.16G213700, Glyma.15G111700, Glyma.05G005400, Glyma.18G091900, Glyma.07G046600, Glyma.11G117700, Glyma.14G094700, Glyma.07G121400, Glyma.14G004700, Glyma.10G053300, Glyma.20G196300, Glyma.19G072400, Glyma.20G187900, Glyma.08G182600, Glyma.10G247200, Glyma.04G048500, Glyma.11G199500, Glyma.20G031100, Glyma.16G055200, Glyma.16G040800,
Glyma.09G104200, Glyma.07G152700, Glyma.08G189000, Glyma.15G273600, Glyma.10G230800, Glyma.01G186600, Glyma.10G249200, Glyma.17G012600, Glyma.04G221800, Glyma.16G213400, Glyma.15G247500, Glyma.12G212900, Glyma.01G121700, Glyma.11G205400, Glyma.07G209200, Glyma.19G173300, Glyma.16G215100, Glyma.02G188800
